phaeogem Hapterophycus canaliculatus MALE: 5-aminoimidazole ribonucleotide biosynthesis II
Organism: Hapterophycus canaliculatus
4 reactions and 52 genes.

1. 5-Phospho-D-ribosylamine:glycine ligase (ADP-forming) (GLYRIBONUCSYN-RXN)
   5-phospho-β-D-ribosylamine + ATP + glycine => H+ + ADP + phosphate + N1-(5-phospho-β-D-ribosyl)glycinamide  (cytosol)
   Genes: (H_canaliculatus_M_contigs39490_1_1 and H_canaliculatus_M_contigs27632_1_1) or (H_canaliculatus_M_contigs3209_1_1) or (H_canaliculatus_M_contigs29941_1_1 and H_canaliculatus_M_contigs11799_1_1) or (H_canaliculatus_M_contigs23550_1_1) or (H_canaliculatus_M_contigs11799_1_1) or (H_canaliculatus_M_contigs39490_1_1) or (H_canaliculatus_M_contigs29941_1_1) or (H_canaliculatus_M_contigs42187_2_1) or (H_canaliculatus_M_contigs7279_2_1) or (H_canaliculatus_M_contigs29941_1_1 and H_canaliculatus_M_contigs43123_1_1 and H_canaliculatus_M_contigs11799_1_1) or (H_canaliculatus_M_contigs42671_3_1) or (H_canaliculatus_M_contigs3209_1_1 and H_canaliculatus_M_contigs7279_2_1) or (H_canaliculatus_M_contigs57552_1_2 and H_canaliculatus_M_contigs41187_1_1 and H_canaliculatus_M_contigs3890_2_1 and H_canaliculatus_M_contigs34795_1_1 and H_canaliculatus_M_contigs60620_1_1 and H_canaliculatus_M_contigs2853_1_1 and H_canaliculatus_M_contigs3890_3_1 and H_canaliculatus_M_contigs43870_1_1 and H_canaliculatus_M_contigs42339_1_1 and H_canaliculatus_M_contigs59220_1_1 and H_canaliculatus_M_contigs70907_1_1) or (H_canaliculatus_M_contigs42187_2_1 and H_canaliculatus_M_contigs39490_1_1 and H_canaliculatus_M_contigs27632_1_1 and H_canaliculatus_M_contigs23550_1_1)

2. 2-(Formamido)-N1-(5-phosphoribosyl)acetamidine cyclo-ligase (AIRS-RXN)
   ATP + 2-(formamido)-N1-(5-phospho-β-D-ribosyl)acetamidine => H+ + ADP + phosphate + 5-amino-1-(5-phospho-β-D-ribosyl)imidazole  (cytosol)
   Genes: (H_canaliculatus_M_contigs11799_1_1) or (H_canaliculatus_M_contigs23550_1_1) or (H_canaliculatus_M_contigs3209_1_1) or (H_canaliculatus_M_contigs39490_1_1 and H_canaliculatus_M_contigs27632_1_1) or (H_canaliculatus_M_contigs29941_1_1 and H_canaliculatus_M_contigs11799_1_1) or (H_canaliculatus_M_contigs39490_1_1) or (H_canaliculatus_M_contigs29941_1_1) or (H_canaliculatus_M_contigs42187_2_1) or (H_canaliculatus_M_contigs7279_2_1) or (H_canaliculatus_M_contigs29941_1_1 and H_canaliculatus_M_contigs43123_1_1 and H_canaliculatus_M_contigs11799_1_1) or (H_canaliculatus_M_contigs3209_1_1 and H_canaliculatus_M_contigs7279_2_1) or (H_canaliculatus_M_contigs57552_1_2 and H_canaliculatus_M_contigs41187_1_1 and H_canaliculatus_M_contigs3890_2_1 and H_canaliculatus_M_contigs34795_1_1 and H_canaliculatus_M_contigs60620_1_1 and H_canaliculatus_M_contigs2853_1_1 and H_canaliculatus_M_contigs3890_3_1 and H_canaliculatus_M_contigs43870_1_1 and H_canaliculatus_M_contigs42339_1_1 and H_canaliculatus_M_contigs59220_1_1 and H_canaliculatus_M_contigs70907_1_1) or (H_canaliculatus_M_contigs42187_2_1 and H_canaliculatus_M_contigs39490_1_1 and H_canaliculatus_M_contigs27632_1_1 and H_canaliculatus_M_contigs23550_1_1)

3. 5'-Phosphoribosylformylglycinamide:L-glutamine amido-ligase (FGAMSYN-RXN)
   ATP + L-glutamine + H2O + N2-formyl-N1-(5-phospho-β-D-ribosyl)glycinamide => H+ + L-glutamate + ADP + phosphate + 2-(formamido)-N1-(5-phospho-β-D-ribosyl)acetamidine  (cytosol)
   Genes: (H_canaliculatus_M_contigs21249_1_2) or (H_canaliculatus_M_contigs28368_1_1 and H_canaliculatus_M_contigs22965_1_1) or (H_canaliculatus_M_contigs5158_1_1) or (H_canaliculatus_M_contigs55221_1_1) or (H_canaliculatus_M_contigs43910_1_1 and H_canaliculatus_M_contigs24505_1_1 and H_canaliculatus_M_contigs56307_1_1 and H_canaliculatus_M_contigs22965_1_1 and H_canaliculatus_M_contigs55221_1_1 and H_canaliculatus_M_contigs74476_1_1 and H_canaliculatus_M_contigs57160_1_1 and H_canaliculatus_M_contigs62120_1_1 and H_canaliculatus_M_contigs68331_1_1 and H_canaliculatus_M_contigs22936_2_1 and H_canaliculatus_M_contigs68603_1_1 and H_canaliculatus_M_contigs21249_1_2 and H_canaliculatus_M_contigs28368_1_1) or (H_canaliculatus_M_contigs22965_1_1) or (H_canaliculatus_M_contigs43910_1_1 and H_canaliculatus_M_contigs24505_1_1 and H_canaliculatus_M_contigs56307_1_1 and H_canaliculatus_M_contigs22965_1_1 and H_canaliculatus_M_contigs55221_1_1 and H_canaliculatus_M_contigs74476_1_1 and H_canaliculatus_M_contigs57160_1_1 and H_canaliculatus_M_contigs62120_1_1 and H_canaliculatus_M_contigs68331_1_1 and H_canaliculatus_M_contigs22936_2_1 and H_canaliculatus_M_contigs68603_1_1 and H_canaliculatus_M_contigs21249_1_2 and H_canaliculatus_M_contigs28368_1_1 and H_canaliculatus_M_contigs48719_1_1) or (H_canaliculatus_M_contigs28368_1_1 and H_canaliculatus_M_contigs22965_1_1 and H_canaliculatus_M_contigs55221_1_1) or (H_canaliculatus_M_contigs48719_1_1) or (H_canaliculatus_M_contigs28368_1_1) or (H_canaliculatus_M_contigs57160_1_1) or (H_canaliculatus_M_contigs22936_2_1) or (H_canaliculatus_M_contigs24505_1_1) or (H_canaliculatus_M_contigs67212_1_1)

4. amidophosphoribosyltransferase (PRPPAMIDOTRANS-RXN)
   5-phospho-β-D-ribosylamine + diphosphate + L-glutamate <=> 5-phospho-α-D-ribose 1-diphosphate + L-glutamine + H2O  (cytosol)
   Genes: (H_canaliculatus_M_contigs18631_1_1) or (H_canaliculatus_M_contigs50380_1_1 and H_canaliculatus_M_contigs24594_1_1) or (H_canaliculatus_M_contigs29065_1_2) or (H_canaliculatus_M_contigs23928_1_1) or (H_canaliculatus_M_contigs33393_1_1) or (H_canaliculatus_M_contigs33393_1_1 and H_canaliculatus_M_contigs29065_1_2 and H_canaliculatus_M_contigs31123_1_2) or (H_canaliculatus_M_contigs50380_1_1 and H_canaliculatus_M_contigs24594_1_1 and H_canaliculatus_M_contigs8095_1_1) or (H_canaliculatus_M_contigs31123_1_2) or (H_canaliculatus_M_contigs10097_1_1) or (H_canaliculatus_M_contigs24205_1_1 and H_canaliculatus_M_contigs23928_1_1) or (H_canaliculatus_M_contigs659_1_1) or (H_canaliculatus_M_contigs33393_1_1 and H_canaliculatus_M_contigs31123_1_2) or (H_canaliculatus_M_contigs10097_1_1 and H_canaliculatus_M_contigs26278_1_1) or (H_canaliculatus_M_contigs59832_1_1 and H_canaliculatus_M_contigs10109_1_1 and H_canaliculatus_M_contigs73708_1_1)

Genes: H_canaliculatus_M_contigs11799_1_1, H_canaliculatus_M_contigs23550_1_1, H_canaliculatus_M_contigs3209_1_1, H_canaliculatus_M_contigs39490_1_1, H_canaliculatus_M_contigs27632_1_1, H_canaliculatus_M_contigs29941_1_1, H_canaliculatus_M_contigs42187_2_1, H_canaliculatus_M_contigs7279_2_1, H_canaliculatus_M_contigs43123_1_1, H_canaliculatus_M_contigs57552_1_2, H_canaliculatus_M_contigs41187_1_1, H_canaliculatus_M_contigs3890_2_1, H_canaliculatus_M_contigs34795_1_1, H_canaliculatus_M_contigs60620_1_1, H_canaliculatus_M_contigs2853_1_1, H_canaliculatus_M_contigs3890_3_1, H_canaliculatus_M_contigs43870_1_1, H_canaliculatus_M_contigs42339_1_1, H_canaliculatus_M_contigs59220_1_1, H_canaliculatus_M_contigs70907_1_1, H_canaliculatus_M_contigs21249_1_2, H_canaliculatus_M_contigs28368_1_1, H_canaliculatus_M_contigs22965_1_1, H_canaliculatus_M_contigs5158_1_1, H_canaliculatus_M_contigs55221_1_1, H_canaliculatus_M_contigs43910_1_1, H_canaliculatus_M_contigs24505_1_1, H_canaliculatus_M_contigs56307_1_1, H_canaliculatus_M_contigs74476_1_1, H_canaliculatus_M_contigs57160_1_1, H_canaliculatus_M_contigs62120_1_1, H_canaliculatus_M_contigs68331_1_1, H_canaliculatus_M_contigs22936_2_1, H_canaliculatus_M_contigs68603_1_1, H_canaliculatus_M_contigs48719_1_1, H_canaliculatus_M_contigs67212_1_1, H_canaliculatus_M_contigs42671_3_1, H_canaliculatus_M_contigs18631_1_1, H_canaliculatus_M_contigs50380_1_1, H_canaliculatus_M_contigs24594_1_1, H_canaliculatus_M_contigs29065_1_2, H_canaliculatus_M_contigs23928_1_1, H_canaliculatus_M_contigs33393_1_1, H_canaliculatus_M_contigs31123_1_2, H_canaliculatus_M_contigs8095_1_1, H_canaliculatus_M_contigs10097_1_1, H_canaliculatus_M_contigs24205_1_1, H_canaliculatus_M_contigs659_1_1, H_canaliculatus_M_contigs26278_1_1, H_canaliculatus_M_contigs59832_1_1, H_canaliculatus_M_contigs10109_1_1, H_canaliculatus_M_contigs73708_1_1